Trehalose biosynthesis in Izhakiella capsodis

Class: Glycan biosynthesis. Proteins placed by automatic annotation (unreviewed entries).

Member: alpha,alpha-trehalose-phosphate synthase (UDP-forming) (EC 2.4.1.15). Genes: SAMN05216516_101378 (A0A1I4UV93)
  D-glucose 6-phosphate + UDP-alpha-D-glucose = alpha,alpha-trehalose 6-phosphate + UDP + H(+) [RHEA:18889]
Member: trehalose-phosphatase (EC 3.1.3.12). Genes: SAMN05216516_101377 (A0A1I4UVS9)
  alpha,alpha-trehalose 6-phosphate + H2O = alpha,alpha-trehalose + phosphate [RHEA:23420]
Other members. Genes: SAMN05216516_101375 (A0A1I4UV16)
